Heme O biosynthesis in Sapientia aquatica

Class: Porphyrin-containing compound metabolism. Proteins placed by automatic annotation (unreviewed entries).

Sub-pathway: heme O from protoheme
Step 1 of 1: heme o synthase (EC 2.5.1.141). Genes: ctaB (E2I14_09230, A0A4V3AUW2)
  heme b + (2E,6E)-farnesyl diphosphate + H2O = Fe(II)-heme o + diphosphate [RHEA:28070]
